A KEGG organism pathway
Organism: Aspergillus fumigatus (Eukaryotes > Fungi > Ascomycetes > Eurotiomycetes)
Genes are placed on KEGG's reference pathway by orthology. The organism may not use every step.

Genes
  AFUA_1G11440: RNA export mediator Gle1 [K18723]
  AFUA_2G01210: ATP dependent RNA helicase (Dbp5) [K18655; EC 5.6.2.7]
  AFUA_1G09020: nuclear pore complex protein (SonA) [K14298]
  AFUA_4G11070: nucleoporin SONB [K14297]
  AFUA_3G07680: ran GTPase activating protein 1 (RNA1 protein) [K14319]
  AFUA_4G06830: SUMO conjugating enzyme (UbcI) [K10577]
  AFUA_1G10400: hypothetical protein [K14303]
  AFUA_4G06090: nuclear pore complex subunit (SEC13) [K14004]
  AFUA_1G10860: nuclear pore complex protein Nup107 [K14301]
  AFUA_4G05840: nuclear pore complex subunit Nup133 [K14300]
  AFUA_2G11230: nuclear pore protein (SEH1) [K14299]
  AFUA_2G02165: hypothetical protein [K25129]
  AFUA_2G03310: nucleoporin Nsp1 [K14306]
  AFUA_6G10730: nucleoporin NUP49/NSP49 [K14307]
  AFUA_1G12280: nucleoporin [K14308]
  AFUA_5G12670: nuclear pore complex subunit Nup192 [K14310]
  AFUA_1G13100: nucleoporin (Nup184) [K14311]
  AFUA_7G06020: non-repetitive nucleoporin [K14312]
  AFUA_4G04720: nuclear pore protein (Nic96) [K14309]
  AFUA_4G07100: nuclear envelope protein [K14315]
  AFUA_3G05500: nuclear envelope pore membrane protein [K18725]
  AFUA_7G05380: hypothetical protein [K20724]
  AFUA_6G13120: filament-forming protein (Tpr/p270) [K09291]
  AFUA_2G16090: karyopherin alpha subunit [K15042]
  AFUA_1G15720: importin beta-1 subunit [K14293]
  AFUA_1G15900: importin beta-2 subunit [K18752]
  AFUA_7G05970: mRNA transport regulator (Mtr10) [K15436]
  AFUA_6G09990: importin beta-4 subunit [K20221]
  AFUA_1G06790: importin beta-3 subunit [K20222]
  AFUA_2G10010: nonsense-mediated mRNA decay protein (Nmd5) [K20223]
  AFUA_2G15870: importin beta-5 subunit [K20224]
  AFUA_1G03590: importin 11 [K25201]
  AFUA_1G08790: exportin KapK [K14290]
  AFUA_6G04010: chromosome segregation protein Cse1 [K18423]
  AFUA_5G09850: tRNA exportin [K14288]
  AFUA_3G08780: nuclear import and export protein Msn5 [K14289]
  AFUA_5G01180: RAN small monomeric GTPase (Ran) [K07936]
  AFUA_6G13300: GTP-binding nuclear protein Ran [K07936]
  AFUA_1G06390: translation elongation factor EF-1 alpha subunit, putative [K03231]
  AFUA_6G05130: snRNA cap binding complex subunit (Gcr3) [K12882]
  AFUA_2G08570: small subunit of nuclear cap-binding protein complex [K12883]
  AFUA_2G16750: nonsense-mediated mRNA decay protein 3 [K07562]
  AFUA_2G03260: RNA binding protein (Rbm8A) [K12876]
  AFUA_1G10960: Mago nashi domain protein [K12877]
  AFUA_5G02410: eukaryotic translation initiation factor eIF-4A subunit [K13025; EC 5.6.2.7]
  AFUA_1G17000: Sin3-associated polypeptide Sap18 [K14324]
  AFUA_5G08310: RNA binding protein [K12881]
  AFUA_5G13860: RNA annealing protein Yra1 [K12881]
  AFUA_1G13060: regulator of nonsense transcripts [K14326; EC 5.6.2.5, 5.6.2.3]
  AFUA_7G05430: nonsense-mediated mRNA decay factor (Upf2) [K14327]
  AFUA_6G11460: nonsense-mediated mRNA decay protein Upf3 [K14328]
  AFUA_1G05110: mRNA export factor mex67 [K14284]
  AFUA_4G07835: nuclear transport factor 2 domain protein [K14285]
  AFUA_6G02630: ATP dependent RNA helicase (Sub2) [K12812; EC 5.6.2.7]
  AFUA_3G08120: PWI domain mRNA processing protein [K13171]
  AFUA_6G08430: RNA binding protein Pym [K14294]
  AFUA_4G04330: THO complex subunit Tho1 [K12878]
  AFUA_5G07180: THO complex component (Rlr1) [K12879]
  AFUA_6G07170: hypothetical protein [K13174]
  AFUA_4G12190: WD repeat-containing protein [K12880]

The pathway described above: Nucleocytoplasmic transport - Aspergillus fumigatus
KEGG pathway afm03013
Class: Genetic Information Processing > Translation
